# Protein modification > glycosylation > N-linked glycosylation > complex N-glycan maturation > class-II glucosidase II heterodimer > subunit beta

Organism: Chenopodium quinoa
Source: MapMan bin assignment (MapMan store resource 546)

Genes assigned to this bin (2):
- aur62022805-ra
- aur62012168-ra

Identifier: 18.1.1.6.2.2
Parent bin: Protein modification > glycosylation > N-linked glycosylation > complex N-glycan maturation > class-II glucosidase II heterodimer
